Starch and sucrose metabolism - Pradoshia sp. D12
KEGG pathway prd00500
Organism: Pradoshia sp. D12 (Prokaryotes > Bacteria > Bacilli > Pradoshia)
The steps and any description are KEGG's general ones. This genome's genes are matched to them by orthology.
Class: Metabolism > Carbohydrate metabolism

## Glycogen biosynthesis, glucose-1P => glycogen/starch (module M00854, complete in this genome)
Step 1: D-Glucose 1-phosphate => UDP-glucose. UTP + D-Glucose 1-phosphate <=> Diphosphate + UDP-glucose (R00289, EC 2.7.7.9). Catalysed by UTP--glucose-1-phosphate uridylyltransferase: galU (F7984_17620), galU (F7984_17730).
Step 2: UDP-glucose => Amylose. Reaction R00292. No gene is listed for this step.
Step 3: From the substrate of step 1: D-Glucose 1-phosphate => ADP-glucose. ATP + D-Glucose 1-phosphate <=> Diphosphate + ADP-glucose (R00948, EC 2.7.7.27). Catalysed by glucose-1-phosphate adenylyltransferase: F7984_15775, F7984_15780.
Step 4: ADP-glucose => Amylose. ADP-glucose + Amylose <=> ADP + Amylose (R02421, EC 2.4.1.21). Catalysed by starch synthase: glgA (F7984_15770).
Step 5: Amylose <=> Starch (R02110, EC 2.4.1.18). Catalysed by 1,4-alpha-glucan branching enzyme: glgB (F7984_15785).

## Glycogen degradation, glycogen => glucose-6P (module M00855, partly present)
Step 1: Starch => D-Glucose 1-phosphate. Starch + Orthophosphate <=> Amylose + D-Glucose 1-phosphate (R02111, EC 2.4.1.1). Catalysed by glycogen phosphorylase: F7984_15765; pullulanase: pulA (F7984_08075), pulA (F7984_15520).
Step 2: D-Glucose 1-phosphate <=> D-Glucose 6-phosphate (R08639, EC 5.4.2.2). Catalysed by phosphoglucomutase: F7984_03505.

## Further reactions
D-Glucose => D-Glucose 6-phosphate. ATP + D-Glucose <=> ADP + D-Glucose 6-phosphate (R00299, EC 2.7.1.2). Catalysed by glucokinase: F7984_12310, F7984_13555.
beta-D-Glucose 1-phosphate <=> D-Glucose 6-phosphate (R11310, EC 5.4.2.6). Catalysed by beta-phosphoglucomutase: pgmB (F7984_18415).
D-Glucose 6-phosphate <=> D-Fructose 6-phosphate (R00771, EC 5.3.1.9). Catalysed by glucose-6-phosphate isomerase: F7984_16145.
alpha,alpha-Trehalose => alpha,alpha'-Trehalose 6-phosphate. alpha,alpha-Trehalose + Protein N(pi)-phospho-L-histidine <=> alpha,alpha'-Trehalose 6-phosphate + Protein histidine (R02780, EC 2.7.1.201). Catalysed by sugar PTS system EIIA component: F7984_16785.
Cellobiose => D-Glucose. Cellobiose + H2O <=> 2 D-Glucose (R00306, EC 3.2.1.21). Catalysed by beta-glucosidase: F7984_03645, F7984_09560, F7984_15050.
Cellobiose => 6-Phospho-beta-D-glucosyl-(1,4)-D-glucose. Protein N(pi)-phospho-L-histidine + Cellobiose <=> Protein histidine + 6-Phospho-beta-D-glucosyl-(1,4)-D-glucose (R11172, EC 2.7.1.205). Catalysed by cellobiose PTS system EIIA component: F7984_01640, F7984_09950, F7984_10505; cellobiose PTS system EIIB component: F7984_01635, F7984_10510; cellobiose PTS system EIIC component: celB (F7984_01645), F7984_10520.
6-Phospho-beta-D-glucosyl-(1,4)-D-glucose => D-Glucose 6-phosphate + D-Glucose. 6-Phospho-beta-D-glucosyl-(1,4)-D-glucose + H2O <=> D-Glucose + D-Glucose 6-phosphate (R00839, EC 3.2.1.86). Catalysed by 6-phospho-beta-glucosidase: F7984_01650, F7984_08515, F7984_10545, F7984_12620.
Cellodextrin => Cellobiose + D-Glucose. Cellodextrin + (n-2) H2O <=> (n-2) D-Glucose + Cellobiose (R02887, EC 3.2.1.21). Catalysed by beta-glucosidase: F7984_03645, F7984_09560, F7984_15050.
Starch <=> Dextrin + Maltose (R02112, EC 3.2.1.1, 3.2.1.133). Catalysed by alpha-amylase: F7984_18515; cyclomaltodextrinase / maltogenic alpha-amylase / neopullulanase: F7984_04620.
Maltose => D-Glucose. Maltose + H2O <=> 2 D-Glucose (R00028, EC 3.2.1.20). Catalysed by alpha-glucosidase: F7984_04645.
Maltose => D-Glucose + beta-D-Glucose 1-phosphate. Maltose + Orthophosphate <=> D-Glucose + beta-D-Glucose 1-phosphate (R01555, EC 2.4.1.8). Catalysed by maltose phosphorylase: F7984_18420.
Maltose => Maltose 6'-phosphate. Protein N(pi)-phospho-L-histidine + Maltose <=> Protein histidine + Maltose 6'-phosphate (R04111, EC 2.7.1.208). Catalysed by sugar PTS system EIIA component: F7984_16785.
Dextrin => D-Glucose. Dextrin + H2O <=> D-Glucose + Dextrin (R01791, EC 3.2.1.10). Catalysed by oligo-1,6-glucosidase: F7984_02650, F7984_03495.
Cyclomaltodextrin => Maltodextrin. Cyclomaltodextrin + H2O <=> Maltodextrin (R03122, EC 3.2.1.54). Catalysed by cyclomaltodextrinase / maltogenic alpha-amylase / neopullulanase: F7984_04620.
Maltodextrin => Maltose. Maltodextrin + H2O <=> Maltose (R11262, EC 3.2.1.1, 3.2.1.133). Catalysed by alpha-amylase: F7984_18515; cyclomaltodextrinase / maltogenic alpha-amylase / neopullulanase: F7984_04620.
Sucrose => D-Glucose + D-Fructose. Sucrose + H2O <=> D-Fructose + D-Glucose (R00801, EC 3.2.1.10, 3.2.1.20). Catalysed by oligo-1,6-glucosidase: F7984_02650, F7984_03495; alpha-glucosidase: F7984_04645.
D-Fructose => D-Fructose 6-phosphate. ATP + D-Fructose <=> ADP + D-Fructose 6-phosphate (R00760, EC 2.7.1.4). Catalysed by fructokinase: F7984_01660.
Sucrose => Sucrose 6-phosphate. Sucrose + Protein N(pi)-phospho-L-histidine <=> Sucrose 6-phosphate + Protein histidine (R00811, EC 2.7.1.211). Catalysed by sucrose PTS system EIIBCA or EIIBC component: F7984_09095.
Isomaltose => D-Glucose. Isomaltose + H2O <=> alpha-D-Glucose + D-Glucose (R01718, EC 3.2.1.10). Catalysed by oligo-1,6-glucosidase: F7984_02650, F7984_03495.
beta-D-Glucoside => D-Glucose. beta-D-Glucoside + H2O <=> D-Glucose + ROH (R03527, EC 3.2.1.21). Catalysed by beta-glucosidase: F7984_03645, F7984_09560, F7984_15050.

## Other genes on the map
F7984_17215: glycoside hydrolase family 15

## Modules complete in this genome
Glycogen biosynthesis, glucose-1P => glycogen/starch (M00854)
